# OB08G29160 targets

Organism: Oryza brachyantha
Source: PlantRegMap
Method: promoter scan with the factor's binding motif, no further support

Genes with the motif in their promoter (1119):
OB12G22300, OB04G15370, OB04G29180, OB01G29600, OB03G26730, OB10G15160, OB10G26460, OB03G43000, OB03G45270, OB05G23520, OB10G20170, OB07G17200, OB12G15460, OB01G29590, OB02G41740, OB04G22830, OB02G28150, OB08G17810, OB04G35980, OB09G22190, OB05G28490, OB03G28650, OB10G22260, OB12G14810, OB11G13420,
OB03G40320, OB03G20580, OB01G39050, OB05G27530, OB08G12180, OB06G29470, OB11G17000, OB01G47880, OB07G24030, OB08G23600, OB01G40060, OB07G20720, OB05G28600, OB0192G10030, OB06G19690, OB07G30410, OB05G28950, OB01G30710, OB06G11080, OB08G29260, OB07G27710, OB02G43340, OB07G15230, OB03G31860, OB01G53260,
OB08G12910, OB03G46510, OB12G13250, OB05G15890, OB08G11850, OB09G24160, OB06G27620, OB06G33660, OB11G12040, OB06G23710, EPlOBRG00000000152, OB01G13160, OB01G42450, OB04G23190, OB03G18540, OB01G12950, OB09G26690, OB08G16200, OB09G17000, OB12G13360, OB06G14520, OB07G29440, LIM, OB02G16650, OB10G19750,
OB01G30930, OB03G36340, OB07G20750, OB02G32830, OB03G38820, OB07G29250, OB08G17380, OB09G26710, OB05G13650, OB02G15550, OB04G33400, OB02G28300, OB05G20680, OB01G30260, EPlOBRG00000000465, OB12G20240, OB02G17530, OB09G24090, OB03G38010, OB06G13780, OB05G22190, OB01G20920, OB06G24750, OB08G21950, OB12G22790,
OB07G31880, OB02G32170, OB08G22460, OB01G49140, OB02G14120, OB01G16560, OB12G25660, OB06G31150, OB06G26560, OB05G10820, OB07G21800, OB01G48340, OB05G21270, OB03G14630, OB08G25950, OB09G26020, OB05G20900, OB09G23770, OB04G34970, OB12G13370, OB06G17140, OB08G11930, OB02G44600, OB01G13630, OB09G18450,
OB01G13300, OB02G44440, OB01G21880, OB03G47790, OB10G21370, OB10G25270, OB03G14080, OB04G31560, OB10G23810, OB01G19620, OB01G13640, OB08G14540, OB05G22140, OB10G23140, OB11G13810, OB05G31950, OB05G11180, OB01G21010, OB05G22690, OB05G31150, OB02G12780, OB12G13770, OB05G29280, OB0103G10020, OB03G45480,
OB06G11340, OB03G36380, OB07G17320, OB03G20470, OB05G25840, OB11G26680, OB03G11770, OB04G16380, OB07G13520, OB02G26940, OB06G23720, OB07G11370, OB01G48720, OB03G23820, OB12G19550, OB03G30340, OB11G10870, OB04G25270, OB06G22630, OB06G30390, OB10G27120, OB06G29000, OB04G35890, OB11G22680, OB08G10380,
OB03G43460, OB12G24740, OB06G29280, OB10G11000, OB03G38800, OB12G11560, OB08G16590, OB02G11370, OB07G19750, OB02G34820, EPlOBRG00000001919, OB03G20090, OB01G13000, OB01G22850, OB02G25350, OB12G23610, OB01G40780, OB0079G10040, OB10G23800, OB05G29360, OB08G21570, OB02G13200, OB05G22040, OB08G29570, OB03G10060,
OB07G30030, OB04G19360, OB06G15180, OB01G27230, OB06G31370, OB03G36480, OB02G11060, OB07G16860, OB01G48730, OB05G13970, OB03G20260, OB11G23560, OB11G24720, OB05G30470, OB01G45250, OB02G35300, OB11G25850, OB02G37820, OB09G15980, OB02G43090, OB03G40600, OB07G28230, OB04G18550, OB06G17560, OB06G36130,
OB03G29470, OB08G25140, OB11G22730, OB07G19990, OB06G24630, OB08G10830, OB07G13450, OB02G15160, OB09G12200, OB03G46870, OB02G39360, OB01G48470, OB05G24440, OB03G39510, OB10G17580, OB08G15660, OB02G25660, OB03G12170, OB06G22620, OB11G22420, OB07G23050, OB02G13650, OB03G44160, OB05G16380, OB04G22280,
OB06G14850, OB02G16690, OB11G12900, OB08G22370, OB01G21370, OB06G22230, OB08G11990, OB09G21710, OB07G13110, OB05G15270, OB07G13830, OB12G21340, OB05G33740, OB10G12440, OB01G52190, OB12G24410, OB12G14420, OB03G42790, OB04G21470, OB09G13310, OB08G28060, OB02G30370, OB01G26390, OB03G45820, EPlOBRG00000001322,
OB10G12230, OB01G23570, OB06G27830, OB02G19780, OB06G11820, OB03G42910, OB03G18990, OB12G23040, OB12G25650, OB02G42740, OB02G22620, OB06G10650, OB01G45160, OB02G22450, OB03G13620, OB03G43440, OB09G27240, OB01G13980, OB02G26430, OB07G12720, OB07G18940, OB09G21210, OB08G22130, OB10G19030, OB03G20110,
OB02G41790, OB03G43720, OB03G44270, OB09G14770, OB09G24570, OB02G44500, OB09G21700, OB06G18620, OB01G12840, OB05G21080, OB05G32060, OB03G44410, OB04G25040, OB07G12630, OB11G17390, OB11G22610, OB12G24960, OB09G10370, OB09G10160, OB01G21220, OB02G19930, OB12G12420, OB08G25260, OB03G24950, OB07G27730,
OB03G47110, OB04G35470, OB07G31270, OB04G20500, OB04G11130, OB05G11690, OB06G22800, OB03G12090, OB02G26440, OB04G25510, OB03G24430, OB06G15830, OB05G13600, OB07G32270, OB03G26100, OB05G25170, OB08G21170, OB01G35920, OB07G20790, OB08G15510, OB09G22750, OB10G12730, OB04G20490, OB06G34230, OB06G30990,
OB05G15260, OB05G29370, OB04G22420, OB01G10560, OB06G24060, OB11G22800, OB12G24110, OB01G18080, OB04G34670, OB03G33090, OB09G16570, OB10G14460, OB03G46210, OB08G11130, OB08G27610, OB08G28370, OB02G21560, OB01G53200, OB12G24400, OB01G43750, OB01G14360, OB02G24860, OB03G45610, OB05G13730, OB03G35680,
OB08G14370, OB03G12670, OB08G23820, OB01G45130, OB10G19760, OB02G21540, OB02G38510, OB02G25910, OB09G24520, OB07G10860, OB02G29050, OB03G17050, OB12G10060, OB04G35990, OB01G49000, OB06G33550, OB08G27720, OB05G35460, OB04G17690, OB02G12960, OB06G25340, OB01G52040, OB08G25320, OB07G20890, OB05G32780,
OB05G21280, OB08G22810, OB01G36790, OB09G14810, OB07G29190, OB06G23750, OB06G32780, OB02G30950, OB03G18840, OB09G12290, OB09G26340, OB11G10170, OB02G27650, OB10G16280, OB11G26510, OB04G14370, OB08G23580, OB07G22000, OB05G25520, OB03G33160, OB07G12520, OB04G10050, OB03G38380, OB05G11140, OB05G28500,
OB10G25530, OB07G21490, OB09G26040, OB06G22420, OB10G26230, OB04G15830, OB03G22860, OB07G27510, OB09G25670, OB06G18540, OB08G14200, OB04G20960, OB05G28040, OB06G27090, OB05G17190, OB02G13660, OB0055G10050, OB08G15370, OB07G15760, OB09G21360, OB06G21880, OB02G20770, OB04G25500, OB05G11150, OB11G17370,
OB06G22580, OB04G36800, OB11G22400, OB10G24790, OB0038G10040, OB05G25260, OB11G25620, OB01G43620, OB08G21100, OB02G23210, OB11G18370, OB08G25980, OB05G27640, OB08G26470, OB06G17440, OB10G15940, EPlOBRG00000000964, OB10G25640, OB02G45210, OB04G18040, OB02G45230, OB10G21500, OB02G19820, OB12G26410, OB08G28730,
OB12G10220, OB01G34580, OB01G34640, OB01G27690, OB04G14360, OB07G30960, OB04G12480, EPlOBRG00000001417, OB06G21290, OB06G27080, OB03G11110, OB06G31960, OB03G43110, OB03G46440, OB10G10300, OB01G44350, OB02G28450, OB07G27680, OB03G34520, OB10G11780, OB08G17930, OB02G25310, OB02G13860, OB04G20920, EPlOBRG00000001735,
OB02G21660, OB09G24040, OB06G16690, OB02G39230, OB03G33170, OB04G10850, OB10G10080, OB01G37770, OB07G24200, OB03G24000, OB10G24320, OB06G23490, OB07G20130, OB06G20050, OB09G27130, OB01G39100, OB11G26360, OB08G26440, OB03G43850, OB11G25090, OB06G16700, OB01G40530, OB11G14150, OB11G22710, OB02G34250,
OB01G51880, OB11G20160, CYP-1, OB12G22610, OB11G21570, OB07G16750, OB05G20080, OB01G15080, OB07G26030, OB01G11670, OB05G27580, OB03G40990, OB05G14680, OB03G29480, OB04G17960, OB12G25420, OB11G19030, OB05G31500, OB10G21700, OB06G21300, OB11G21060, OB08G18430, OB02G18920, OB06G15990, OB06G30650,
OB04G17480, OB11G24340, OB10G17480, OB02G14650, OB05G19160, OB03G18750, OB02G37250, OB03G40930, OB06G27490, OB04G30510, OB09G16710, OB02G16240, OB05G30350, OB03G12660, OB09G20510, OB04G25430, OB09G16920, OB07G12100, OB03G28900, OB02G12710, OB02G27880, OB04G22760, OB12G11180, OB04G25410, OB10G16660,
OB03G30460, OB04G33580, OB05G34090, OB06G27930, OB02G12530, OB03G31060, OB07G20260, OB04G24200, OB03G26470, OB03G39900, OB06G19700, OB07G25250, OB07G32330, OB03G26540, OB09G22640, OB02G17250, OB02G17360, OB02G34360, OB05G30400, OB06G26690, OB01G14120, OB02G45000, OB05G16410, OB07G13470, OB02G25140,
OB07G30600, OB01G38310, OB08G26380, OB08G16470, OB02G14230, OB12G21680, OB05G18200, OB01G11390, OB02G43460, OB02G19280, OB01G48460, EPlOBRG00000001733, OB02G33780, OB02G28280, OB01G14370, OB10G23010, OB10G13740, OB07G13790, OB05G15740, OB06G17150, OB12G21350, OB08G15580, OB10G25930, OB11G12980, OB02G15250,
OB11G23180, OB03G18880, OB02G13080, EPlOBRG00000000525, OB04G28770, OB02G44030, OB04G21960, OB05G30630, OB07G29400, OB09G19140, OB12G17690, OB04G28430, OB08G15690, OB0119G10060, OB09G27230, OB01G47400, OB07G18850, OB02G31710, OB12G13900, OB07G25230, OB03G11810, OB06G24870, OB06G10960, OB08G26070, OB04G27690,
OB12G15730, OB01G39110, OB06G18840, OB10G21830, OB04G15920, OB01G49980, OB04G27210, OB09G23890, OB02G41060, OB12G15360, OB03G11230, OB07G27340, OB04G22030, OB02G32820, OB01G21170, OB07G31200, OB09G16820, OB06G35040, OB07G27720, OB02G32030, OB06G32660, OB06G30400, OB01G19570, OB08G29610, OB09G10640,
OB12G12930, OB04G36250, OB04G10080, OB11G19310, OB08G21440, OB05G24820, OB11G20660, OB05G29950, OB06G24720, OB01G47330, OB05G29500, OB01G16230, OB04G23760, OB01G53030, OB03G30450, OB10G26570, OB05G30520, OB03G18650, OB10G11790, OB02G30000, OB01G44360, OB03G12380, OB03G31570, OB03G47070, OB05G22170,
OB01G46190, OB10G22050, OB03G23170, OB12G16270, OB08G30170, OB03G44880, OB12G23600, OB05G26150, OB01G49450, OB01G40400, OB07G12770, OB07G30580, OB01G38710, OB03G12490, OB04G34860, OB01G11700, OB03G38860, OB10G10070, OB05G31660, OB03G41790, OB06G18740, OB01G15470, OB03G11060, OB09G12930, OB03G19020,
OB12G19610, OB10G25880, OB10G15170, EPlOBRG00000001281, OB10G10710, OB12G16820, OB10G23850, OB09G13240, OB01G31330, OB08G19400, OB02G28240, OB04G17440, OB01G35880, OB10G16520, OB08G30030, OB04G34590, OB01G22530, OB07G16760, OB04G36100, OB11G17710, OB01G28920, OB01G18850, OB06G13850, OB01G32940, OB04G36620,
OB07G13940, OB07G13370, OB07G20760, OB10G16960, OB05G29340, OB01G51200, OB05G28990, OB08G17560, OB03G21240, OB03G33840, OB03G11670, OB01G14860, OB04G26250, OB05G20700, OB11G13930, OB08G19500, OB02G42790, OB02G29710, OB06G26750, OB06G20940, OB05G15590, OB12G23520, OB08G23890, OB01G53940, OB06G26090,
OB02G34410, OB10G17210, OB04G27710, OB01G10930, OB03G28160, OB08G13730, OB01G38550, OB12G22800, OB07G10930, OB01G38140, OB01G53530, OB03G14090, OB12G26560, OB01G49090, OB04G30010, OB11G21260, OB06G31040, OB09G23910, OB06G30110, OB10G20600, OB03G11050, OB10G24030, OB05G24620, OB04G17660, OB12G12090,
OB08G22250, OB03G26090, OB06G11890, OB01G47290, OB08G29340, OB09G26200, OB12G21320, OB07G29720, OB02G37120, OB05G28680, OB10G17570, OB02G23050, OB12G16450, OB01G12340, OB04G20270, OB06G34700, OB06G11810, OB06G21470, OB03G47520, OB03G30800, OB05G31580, OB03G16390, OB01G13470, OB07G32580, OB06G35870,
OB03G36640, OB05G30430, OB12G22050, OB06G13920, OB04G12110, OB06G16170, OB04G11450, EPlOBRG00000001125, OB06G16390, OB03G19740, OB12G25860, OB11G18230, OB03G30080, OB02G43120, OB07G14050, OB06G14980, EPlOBRG00000000555, OB11G22690, OB07G26350, OB06G26430, OB07G15010, OB07G10630, OB08G17300, OB01G24660, OB06G28450,
OB03G24440, OB09G23310, OB06G31920, OB07G26370, OB05G15040, OB11G16440, OB04G16190, OB06G22820, OB09G21930, OB01G19030, OB01G43090, OB02G27100, OB03G14440, OB01G31660, OB09G24120, OB08G11610, OB01G50740, OB05G24950, OB04G33250, OB01G49810, OB03G19170, OB07G20900, OB09G16560, OB09G23430, OB07G12350,
OB10G21920, OB01G45940, OB02G35040, OB05G33570, OB07G15280, OB06G17220, OB12G11160, OB07G12480, OB0043G10060, OB04G32120, OB01G15480, OB07G30260, OB06G32190, OB02G14570, OB04G24990, OB08G14290, OB09G10650, OB01G13280, OB08G27620, OB03G44250, OB02G42220, OB06G17520, OB09G24620, OB04G16150, OB11G27200,
OB04G19190, OB11G20410, OB01G36160, OB01G50660, OB06G30140, OB01G48330, OB01G43570, OB03G37430, OB10G22170, OB05G29730, OB02G37810, OB03G15310, OB01G22350, OB02G27180, OB01G21530, EPlOBRG00000001312, OB05G10890, OB02G28440, OB02G28780, OB11G24800, OB03G31210, OB0139G10020, OB03G10600, OB06G11670, OB09G14800,
OB08G26480, OB03G13700, OB06G16820, OB08G27130, OB07G13260, OB01G15890, OB03G41640, OB03G27730, OB05G14130, OB05G12930, OB06G26930, OB11G15550, OB01G40840, OB02G11350, OB04G23990, OB07G14320, OB11G24490, OB06G26050, OB03G36280, OB06G16760, OB01G23300, OB08G16970, OB07G22820, OB04G14180, OB10G14400,
OB06G16310, OB12G15650, OB09G14630, OB03G16260, OB09G22730, OB01G49070, OB05G15640, OB01G36940, OB0128G10040, OB03G29090, OB03G36470, OB03G31960, OB07G15750, OB02G19630, OB03G37120, OB02G24490, OB12G22770, OB03G36160, OB08G23880, OB08G28690, OB11G14310, OB05G18780, OB01G20050, OB05G24920, OB01G53590,
OB10G15750, OB0073G10030, OB03G40540, OB02G25730, OB05G15320, OB01G28900, OB11G22630, OB03G37510, OB07G14440, OB08G21020, OB02G21290, OB08G21660, OB05G30610, OB06G28750, OB01G43950, OB01G12170, OB07G15960, OB04G14030, OB02G39030, OB03G44800, OB03G14190, OB10G18810, OB06G26700, OB11G23750, EPlOBRG00000001709,
OB07G14270, OB04G32390, OB09G14700, OB03G47430, OB02G40840, OB07G19060, OB11G24100, OB01G43240, OB07G13980, OB12G20030, OB06G18650, OB11G20770, OB07G13140, OB03G18600, OB10G11310, OB12G19320, OB05G21170, OB03G12440, OB02G24630, OB07G30330, OB06G12590, OB08G20820, OB10G23030, OB03G38880, OB04G31580,
OB08G12280, OB0123G10040, OB08G13720, OB05G27950, OB08G12400, OB01G34940, OB03G42590, OB01G41990, OB10G10180, OB04G34580, OB04G10620, OB01G50770, OB01G18930, OB02G20780, OB12G14040, OB04G22880, OB07G19020, OB02G17440, OB01G19100, OB04G34720, OB12G18650, OB12G12520, OB06G22390, OB08G18260, OB06G14350,
OB02G28630, OB12G14970, OB07G29880, OB02G28050, OB01G17860, OB05G31480, OB06G11350, OB05G27250, OB06G25860, OB09G16320, OB03G25670, OB06G26460, OB03G44690, OB0044G10160, OB09G14350, OB09G15340, OB04G15080, OB02G16920, OB02G22460, OB05G24960, OB03G46450, OB01G15340, OB01G12120, OB07G18530, OB01G12040,
OB03G37280, OB04G22450, OB03G46570, OB01G43560, OB12G24020, OB11G20820, OB02G28120, OB01G29470, OB08G26630, OB07G14000, OB07G22830, OB12G23890, OB06G22770, OB04G13060, OB02G17940, OB02G41730, OB11G10050, OB07G27520, OB02G28100, OB02G28830, OB01G16190, OB01G15590, OB07G20320, OB01G18650, OB11G19710,
OB02G20970, OB05G17050, OB09G25690, OB02G32880, OB07G14300, OB10G11560, OB03G39020, OB09G21580, OB11G26300, OB04G33180, OB03G44260, OB03G27440, OB01G31260, OB10G15320, OB03G45490, OB03G12520, OB01G20680, OB01G21140, OB03G30010
